Organism: Arabidopsis thaliana
Source: MapMan bin assignment (MapMan store resource 532)

Genes assigned to this bin (1):
- AT1G76630 (Tetratricopeptide repeat (TPR)-like superfamily protein)

MapMan bin: RNA processing > RNA homeostasis > Exosome complex > associated co-factor activities > SUPERKILLER (SKI) regulation complex > component SKI3
Identifier: 16.4.2.2.6.2
Parent bin: RNA processing > RNA homeostasis > Exosome complex > associated co-factor activities > SUPERKILLER (SKI) regulation complex
